A KEGG organism pathway
Organism: Luteibacter rhizovicinus DSM 16549 (Prokaryotes > Bacteria > other Gammaproteobacteria > Luteibacter)
The steps and any description are KEGG's general ones. This genome's genes are matched to them by orthology.

Interactions and regulation (reference wiring, genes placed by orthology):
C18G peptide activates BJI69_11085 [phoQ].
BJI69_11085 [phoQ] activates BJI69_11080 [phoP].
BJI69_01335 [acrA] binds BJI69_00650 [tolC]/BJI69_06945 [tolC]/BJI69_09955 [tolC].
BJI69_02310 [lpxA] activates KDO2-lipid A.

Genes:
BJI69_11085: two-component sensor histidine kinase [K07637; EC 2.7.13.3]
BJI69_11080: DNA-binding response regulator [K07660]
BJI69_16485: hypothetical protein [K03760; EC 2.7.8.43]
BJI69_12225: N-acetylmuramoyl-L-alanine amidase [K01448; EC 3.5.1.28]
BJI69_16140: protease Do [K04771; EC 3.4.21.107]
BJI69_09390: hypothetical protein [K03673; EC 1.8.4.15]
BJI69_09395: protein-disulfide isomerase [K03673; EC 1.8.4.15]
BJI69_00370: peptidylprolyl isomerase [K03767; EC 5.2.1.8]
BJI69_01335: efflux transporter periplasmic adaptor subunit [K03585]
BJI69_00650: hypothetical protein [K12340]
BJI69_06945: type I secretion protein TolC [K12340]
BJI69_09955: type I secretion protein TolC [K12340]
BJI69_02310: acyl-[acyl-carrier-protein]--UDP-N-acetylglucosamine O-acyltransferase [K00677; EC 2.3.1.129]
BJI69_07890: hypothetical protein [K14205; EC 2.3.2.3]

This pathway is Cationic antimicrobial peptide (CAMP) resistance - Luteibacter rhizovicinus DSM 16549.
KEGG pathway lrz01503
Class: Human Diseases > Drug resistance: antimicrobial
